A KEGG organism pathway
Organism: Vidua macroura (Pin-tailed whydah) (Eukaryotes > Animals > Birds > Passeriformes)
Genes are placed on KEGG's reference pathway by orthology. The organism may not use every step.
Only part of this genome's gene assignments is listed here.

## Interactions and regulation (reference wiring, genes placed by orthology)
  L-Arginine inhibits CASTOR1.
  CASTOR1 inhibits MIOS group (MIOS, WDR24, WDR59, SEC13).
  CASTOR1 binds CASTOR2.
  MIOS group inhibits DEPDC5/NPRL3.
  DEPDC5/NPRL3 inhibits 128814234 [RRAGA_B].
  128814234 [RRAGA_B] binds RRAGD/RRAGC.
  AMP activates PRKAA2/PRKAA1/128821386 [PRKAA].
  PRKAA2/PRKAA1/128821386 [PRKAA] activates the complex of TSC1/TSC2 + TBC1D7 by phosphorylation.
  PRKAA2/PRKAA1/128821386 [PRKAA] inhibits MTOR by phosphorylation.
  The complex of TSC1/TSC2 + TBC1D7 inhibits RHEB.
  RHEB activates MTOR.
  MTOR binds MLST8, TELO2 and TTI1.
  MTOR activates GRB10, LPIN1/LPIN3/LPIN2 and RPS6KB2/RPS6KB1 by phosphorylation.
  MTOR inhibits ULK1/ULK2 and EIF4EBP1 by phosphorylation.
  TELO2 binds TTI1.
  RPS6KB2/RPS6KB1 activates EIF4B and RPS6 by phosphorylation.
  The complex of STK11 + STRADA/STRADB + CAB39L/CAB39 activates PRKAA2/PRKAA1/128821386 [PRKAA] by phosphorylation.
  SLC38A9 activates LAMTOR2/LAMTOR4.
  LAMTOR2/LAMTOR4 activates the complex of 128814234 [RRAGA_B] + RRAGD/RRAGC.
  The complex of 128814234 [RRAGA_B] + RRAGD/RRAGC activates MTOR.
  ATP6V1B1 group (ATP6V1B1, ATP6V1B2, ATP6V1C2, ATP6V1C1, ATP6V1D, ATP6V1E1, ATP6V1G3, ATP6V1G1, ATP6V1H) activates LAMTOR2/LAMTOR4.
  FNIP1/FNIP2 activates the complex of 128814234 [RRAGA_B] + RRAGD/RRAGC.
  RNF152 inhibits 128814234 [RRAGA_B] by ubiquitination.
  WNT1 group (WNT1, WNT2, WNT2B, WNT4, WNT5B, WNT5A, WNT6, WNT10A, WNT11, WNT16, 128814574 [WNT11]) activates the complex of FZD7 group (FZD7, FZD1, FZD2, FZD3, FZD4, FZD5, FZD8, FZD6, FZD10, FZD9) + LRP6/LRP5.
  The complex of FZD7 group + LRP6/LRP5 activates DVL3/DVL1.
  DVL3/DVL1 inhibits GSK3B.
  GSK3B activates the complex of TSC1/TSC2 + TBC1D7 by phosphorylation.
  FZD7 group binds LRP6/LRP5.
  TNFRSF1A activates IKBKB.
  IKBKB inhibits the complex of TSC1/TSC2 + TBC1D7 by phosphorylation.
  DDIT4 activates the complex of TSC1/TSC2 + TBC1D7.
  DEPTOR/128815755 [DEPTOR] inhibits MTOR.
  PTEN inhibits Phosphatidylinositol-3,4,5-trisphosphate by phosphorylation.
  Phosphatidylinositol-3,4,5-trisphosphate activates PDPK1.
  PDPK1 activates AKT3/AKT1 by phosphorylation.
  AKT3/AKT1 activates CHUK.
  AKT3/AKT1 inhibits the complex of TSC1/TSC2 + TBC1D7 by phosphorylation.
  CHUK activates MTOR by phosphorylation.
  MTOR binds RICTOR.
  MTOR activates RHOA, PRKCA/PRKCB and 128804859 [SGK1] by phosphorylation.
  RICTOR binds PRR5/PRR5L.
  IGF1/INS activates IGF1R/INSR.
  IGF1R/INSR activates GRB2 and IRS1.
  GRB2 activates SOS1/SOS2.
  SOS1/SOS2 activates KRAS/NRAS.
  KRAS/NRAS activates BRAF/RAF1.
  BRAF/RAF1 activates MAP2K1/MAP2K2 by phosphorylation.
  MAP2K1/MAP2K2 activates MAPK1 by phosphorylation.
  MAPK1 activates RPS6KA3 group (RPS6KA3, RPS6KA2, RPS6KA6, RPS6KA1) by phosphorylation.
  MAPK1 inhibits the complex of TSC1/TSC2 + TBC1D7 by phosphorylation.
  RPS6KA3 group inhibits the complex of TSC1/TSC2 + TBC1D7 by phosphorylation.
  IRS1 activates PIK3CB group (PIK3CB, PIK3CA, PIK3CD, PIK3R3, PIK3R2, PIK3R1) by phosphorylation.
  PIK3CB group activates Phosphatidylinositol-3,4,5-trisphosphate.
  PIK3CB group activates MTOR by phosphorylation.
  GRB10 inhibits IGF1R/INSR.
  RPS6KB2/RPS6KB1 inhibits IRS1 by phosphorylation.

## Genes
  WNT2 (128807398): wingless-type MMTV integration site family, member 2 [K00182]
  WNT2B (128818772): wingless-type MMTV integration site family, member 2 [K00182]
  WNT4 (128818394): wingless-type MMTV integration site family, member 4 [K00408]
  WNT5B (128807781): wingless-type MMTV integration site family, member 5 [K00444]
  WNT5A (128814032): wingless-type MMTV integration site family, member 5 [K00444]
  WNT6 (128809813): wingless-type MMTV integration site family, member 6 [K00445]
  PIK3CB (128812182): phosphatidylinositol-4,5-bisphosphate 3-kinase catalytic subunit alpha/beta/delta [K00922; EC 2.7.1.153]
  PIK3CA (128812445): phosphatidylinositol-4,5-bisphosphate 3-kinase catalytic subunit alpha/beta/delta [K00922; EC 2.7.1.153]
  PIK3CD (128818206): phosphatidylinositol-4,5-bisphosphate 3-kinase catalytic subunit alpha/beta/delta [K00922; EC 2.7.1.153]
  PTEN (128810733): phosphatidylinositol-3,4,5-trisphosphate 3-phosphatase and dual-specificity protein phosphatase PTEN [K01110; EC 3.1.3.16, 3.1.3.48, 3.1.3.67]
  WNT10A (128809812): wingless-type MMTV integration site family, member 10 [K01357]
  WNT11 (128803381): wingless-type MMTV integration site family, member 11 [K01384]
  128814574: wingless-type MMTV integration site family, member 11 [K01384]
  WNT16 (128807927): wingless-type MMTV integration site family, member 16 [K01558]
  ATP6V1H (128809278): V-type H+-transporting ATPase subunit H [K02144]
  ATP6V1B1 (128806859): V-type H+-transporting ATPase subunit B [K02147]
  ATP6V1B2 (128820142): V-type H+-transporting ATPase subunit B [K02147]
  ATP6V1C2 (128804616): V-type H+-transporting ATPase subunit C [K02148]
  ATP6V1C1 (128808696): V-type H+-transporting ATPase subunit C [K02148]
  ATP6V1D (128809566): V-type H+-transporting ATPase subunit D [K02149]
  ATP6V1E1 (128807547): V-type H+-transporting ATPase subunit E [K02150]
  ATP6V1G3 (128811493): V-type H+-transporting ATPase subunit G [K02152]
  ATP6V1G1 (128817814): V-type H+-transporting ATPase subunit G [K02152]
  FZD2 (128819850): frizzled 2 [K02235]
  FZD3 (128820836): frizzled 3 [K02329]
  DVL3 (128811929): segment polarity protein dishevelled [K02353]
  DVL1 (128818227): segment polarity protein dishevelled [K02353]
  FZD4 (128803724): frizzled 4 [K02354]
  FZD5 (128810237): frizzled 5/8 [K02375]
  FZD8 (128817069): frizzled 5/8 [K02375]
  FZD6 (128807074): frizzled 6 [K02376]
  FZD7 (128810187): frizzled 1/7 [K02432]
  FZD1 (128811358): frizzled 1/7 [K02432]
  PIK3R3 (128811254): phosphoinositide-3-kinase regulatory subunit alpha/beta/delta [K02649]
  PIK3R2 (128819196): phosphoinositide-3-kinase regulatory subunit alpha/beta/delta [K02649]
  PIK3R1 (128821768): phosphoinositide-3-kinase regulatory subunit alpha/beta/delta [K02649]
  PRKCA (128816758): classical protein kinase C alpha type [K02677; EC 2.7.11.13]
  FZD10 (128816454): frizzled 9/10 [K02842]
  FZD9 (128817475): frizzled 9/10 [K02842]
  RPS6 (128822510): small subunit ribosomal protein S6e [K02991]
  LRP6 (128807477): low density lipoprotein receptor-related protein 5/6 [K03068]
  LRP5 (128808743): low density lipoprotein receptor-related protein 5/6 [K03068]
  GSK3B (128803840): glycogen synthase kinase 3 beta [K03083; EC 2.7.11.26]
  SOS1 (128804874): son of sevenless [K03099]
  SOS2 (128808460): son of sevenless [K03099]
  TNFRSF1A (128803313): tumor necrosis factor receptor superfamily member 1A [K03158]
  WNT1 (128822824): wingless-type MMTV integration site family, member 1 [K03209]
  EIF4B (128821106): translation initiation factor 4B [K03258]
  GRB2 (128816739): growth factor receptor-bound protein 2 [K04364]
  BRAF (128807858): B-Raf proto-oncogene serine/threonine-protein kinase [K04365; EC 2.7.11.1]
  RAF1 (128813901): RAF proto-oncogene serine/threonine-protein kinase [K04366; EC 2.7.11.1]
  MAP2K1 (128813326): mitogen-activated protein kinase kinase 1 [K04368; EC 2.7.12.2]
  MAP2K2 (128819344): mitogen-activated protein kinase kinase 2 [K04369; EC 2.7.12.2]
  MAPK1 (128816202): mitogen-activated protein kinase 1/3 [K04371; EC 2.7.11.24]
  RPS6KA3 (128803224): ribosomal protein S6 kinase alpha-1/2/3/6 [K04373; EC 2.7.11.1]
  RPS6KA2 (128805029): ribosomal protein S6 kinase alpha-1/2/3/6 [K04373; EC 2.7.11.1]
  RPS6KA6 (128814315): ribosomal protein S6 kinase alpha-1/2/3/6 [K04373; EC 2.7.11.1]
  RPS6KA1 (128818920): ribosomal protein S6 kinase alpha-1/2/3/6 [K04373; EC 2.7.11.1]
  AKT3 (128804634): RAC serine/threonine-protein kinase [K04456; EC 2.7.11.1]
  AKT1 (128808871): RAC serine/threonine-protein kinase [K04456; EC 2.7.11.1]
  CHUK (128810722): inhibitor of nuclear factor kappa-B kinase subunit alpha [K04467; EC 2.7.11.10]
  RHOA (128813882): Ras homolog gene family, member A [K04513]
  INS (128809330): insulin [K04526]
  INSR (128819242): insulin receptor [K04527; EC 2.7.10.1]
  RPS6KB2 (128809078): ribosomal protein S6 kinase beta [K04688; EC 2.7.11.1]
  RPS6KB1 (128817102): ribosomal protein S6 kinase beta [K04688; EC 2.7.11.1]
  IGF1R (128813262): insulin-like growth factor 1 receptor [K05087; EC 2.7.10.1]
  IGF1 (128807366): insulin-like growth factor 1 [K05459]
  PDPK1 (128815177): 3-phosphoinositide dependent protein kinase-1 [K06276; EC 2.7.11.1]
  PRKAA2 (128811837): 5'-AMP-activated protein kinase, catalytic alpha subunit [K07198; EC 2.7.11.31]
  128821386: 5'-AMP-activated protein kinase, catalytic alpha subunit [K07198; EC 2.7.11.31]
  PRKAA1 (128821510): 5'-AMP-activated protein kinase, catalytic alpha subunit [K07198; EC 2.7.11.31]
  MTOR (128818261): serine/threonine-protein kinase mTOR [K07203; EC 2.7.11.1]
  EIF4EBP1 (128820238): eukaryotic translation initiation factor 4E binding protein 1 [K07205]
  TSC1 (128817585): tuberous sclerosis 1 [K07206]
  TSC2 (128815162): tuberous sclerosis 2 [K07207]
  RHEB (128809896): Ras homolog enriched in brain [K07208]
  IKBKB (128820083): inhibitor of nuclear factor kappa-B kinase subunit beta [K07209; EC 2.7.11.10]
  STK11 (128819335): serine/threonine-protein kinase 11 [K07298; EC 2.7.11.1]
  KRAS (128807384): GTPase KRas [K07827]
  NRAS (128818685): GTPase NRas [K07828]
  MLST8 (128815534): target of rapamycin complex subunit LST8 [K08266]
  RICTOR (128822546): rapamycin-insensitive companion of mTOR [K08267]
  ULK2 (128817264): serine/threonine-protein kinase ULK2 [K08269; EC 2.7.11.1]
  DDIT4 (128810702): DNA-damage-inducible transcript 4 [K08270]
  STRADA (128819749): STE20-related kinase adapter protein alpha [K08271]
  CAB39L (128803707): calcium binding protein 39 [K08272]
  CAB39 (128812205): calcium binding protein 39 [K08272]
  TELO2 (128815151): telomere length regulation protein [K11137]
  128804859: serum/glucocorticoid-regulated kinase 1 [K13302; EC 2.7.11.1]
  SLC7A5 (128812638): solute carrier family 7 (L-type amino acid transporter), member 5 [K13780]
  SEC13 (128813688): protein transport protein SEC13 [K14004]
  SLC38A9 (128822280): solute carrier family 38 (sodium-coupled neutral amino acid transporter), member 9 [K14995]
  RNF152 (128817340): E3 ubiquitin-protein ligase RNF152 [K15705; EC 2.3.2.27]
  LPIN1 (128804975): phosphatidate phosphatase LPIN [K15728; EC 3.1.3.4]
  LPIN3 (128815956): phosphatidate phosphatase LPIN [K15728; EC 3.1.3.4]
  LPIN2 (128816138): phosphatidate phosphatase LPIN [K15728; EC 3.1.3.4]
  IRS1 (128812214): insulin receptor substrate 1 [K16172]
  128814234: Ras-related GTP-binding protein A/B [K16185]
  RRAGD (128805548): Ras-related GTP-binding protein C/D [K16186]
  RRAGC (128818933): Ras-related GTP-binding protein C/D [K16186]
  STRADB (128809827): STE20-related kinase adapter protein beta [K17532]
  PRKCB (128815528): classical protein kinase C beta type [K19662; EC 2.7.11.13]
  GRB10 (128814025): growth factor receptor-bound protein 10 [K20064]
  TBC1D7 (128815243): TBC1 domain family member 7 [K20396]
  LAMTOR2 (128820440): ragulator complex protein LAMTOR2 [K20398]
  LAMTOR4 (128802777): ragulator complex protein LAMTOR4 [K20399]
  FNIP1 (128814761): folliculin-interacting protein 1 [K20400]
  FNIP2 (128806336): folliculin-interacting protein 2 [K20401]
  128815755: DEP domain-containing mTOR-interacting protein [K20402]
  DEPTOR (128820265): DEP domain-containing mTOR-interacting protein [K20402]
  TTI1 (128815689): TELO2-interacting protein 1 [K20403]
  DEPDC5 (128816160): SEA/GATOR complex protein SEA1/DEPDC5 [K20404]
  NPRL3 (128815157): nitrogen permease regulator 3 [K20406]
  MIOS (128806181): SEA/GATOR complex protein SEA4/MIOS [K20407]
  WDR24 (128815401): SEA/GATOR complex protein SEA2/WDR24 [K20408]
  WDR59 (128812566): SEA/GATOR complex protein SEA3/WDR59 [K20409]
  PRR5 (128807940): proline-rich protein 5 [K20411]
  PRR5L (128809334): proline-rich protein 5 [K20411]
  ULK1 (128816224): serine/threonine-protein kinase ULK1 [K21357; EC 2.7.11.1]
  CASTOR1 (128816312): cytosolic arginine sensor for mTORC1 subunit 1 [K23080]
  CASTOR2 (128817303): cytosolic arginine sensor for mTORC1 subunit 2 [K23081]

Name of this pathway: mTOR signaling pathway - Vidua macroura (Pin-tailed whydah)
KEGG pathway vmc04150
Class: Environmental Information Processing > Signal transduction
